Organism: Oceanisphaera profunda SM1222, genome GCF_002157895.1 (Gammaproteobacteria); 8 of 13 orthologous groups of one pathway present.

- PanB, Ketopantoate hydroxymethyltransferase (COG0413; EC 2.1.2.11): CBP31_RS05845 (WP_087035391.1, 264 aa)
  (6R)-5,10-methylene-5,6,7,8-tetrahydrofolate + 3-methyl-2-oxobutanoate + H2O = 2-dehydropantoate + (6S)-5,6,7,8-tetrahydrofolate
- PanE, Ketopantoate reductase (COG1893; EC 1.1.1.169): CBP31_RS11910 (WP_087037549.1, 298 aa)
  (R)-pantoate + NADP(+) = 2-dehydropantoate + NADPH + H(+)
- PanD, Aspartate 1-decarboxylase (COG0853; EC 4.1.1.11): CBP31_RS05855 (WP_086965499.1, 126 aa)
  L-aspartate + H(+) = beta-alanine + CO2
- PanC, Pantothenate synthetase (pantoate--beta-alanine ligase, AMP-forming) (COG0414; EC 6.3.2.1): CBP31_RS05850 (WP_087035393.1, 281 aa)
  (R)-pantoate + beta-alanine + ATP = (R)-pantothenate + AMP + diphosphate + H(+)
- CoaA, Pantothenate kinase (COG1072; EC 2.7.1.33): CBP31_RS06010 (WP_087035441.1, 313 aa)
  (R)-pantothenate + ATP = (R)-4'-phosphopantothenate + ADP + H(+)
- CoaBC, Phosphopantothenoylcysteine synthetase (COG0452; EC 4.1.1.36;EC 6.3.2.5): CBP31_RS08370 (WP_087036283.1, 413 aa)
  N-[(R)-4-phosphopantothenoyl]-L-cysteine + H(+) = (R)-4'-phosphopantetheine + CO2; (R)-4'-phosphopantothenate + L-cysteine + CTP = N-[(R)-4-phosphopantothenoyl]-L-cysteine + CMP + diphosphate + H(+)
- CoaD, Phosphopantetheine adenylyltransferase (COG0669; EC 2.7.7.3): CBP31_RS06685 (WP_087035678.1, 162 aa)
  (R)-4'-phosphopantetheine + ATP + H(+) = 3'-dephospho-CoA + diphosphate
- CoaE, Dephospho-CoA kinase (COG0237; EC 2.7.1.24): CBP31_RS10065 (WP_087036893.1, 200 aa)
  3'-dephospho-CoA + ATP = ADP + CoA + H(+)
Not found in this genome: GadA (COG0076), aPPS (COG1701), PanK (COG5146), PoK (COG1829), CAB4 (COG1019)

Pathway or system: Pantothenate/CoA biosynthesis.
